L-methionine biosynthesis via de novo pathway in Halomonas salipaludis

Class: Amino-acid biosynthesis. Proteins placed by automatic annotation (unreviewed entries).

Sub-pathway: L-homoserine from L-aspartate
Step 1 of 3: aspartate kinase (EC 2.7.2.4). Genes: CK498_13885 (A0A2A2ERD6), CK498_10105 (A0A2A2EZ24)
  L-aspartate + ATP = 4-phospho-L-aspartate + ADP [RHEA:23776]
Step 2 of 3: aspartate-semialdehyde dehydrogenase (EC 1.2.1.11). Genes: asd (CK498_21565, A0A2A2ER11)
  L-aspartate 4-semialdehyde + phosphate + NADP(+) = 4-phospho-L-aspartate + NADPH + H(+) [RHEA:24284]
Step 3 of 3: homoserine dehydrogenase (EC 1.1.1.3). Genes: CK498_13320 (A0A2A2EU69), CK498_07565 (A0A2A2F1N1)
  L-homoserine + NAD(+) = L-aspartate 4-semialdehyde + NADH + H(+) [RHEA:15757]

Sub-pathway: O-succinyl-L-homoserine from L-homoserine
Step 1 of 1: homoserine O-succinyltransferase (EC 2.3.1.46). Genes: metXS (CK498_10455, A0A2A2EZ40)
  L-homoserine + succinyl-CoA = O-succinyl-L-homoserine + CoA [RHEA:22008]

Sub-pathway: L-homocysteine from O-succinyl-L-homoserine
Step 1 of 1. Genes: metZ (CK498_21495, A0A2A2EQL9)
  O-succinyl-L-homoserine + hydrogen sulfide = L-homocysteine + succinate [RHEA:27826]

Sub-pathway: L-methionine from L-homocysteine (MetE route)
Step 1 of 1: 5-methyltetrahydropteroyltriglutamate--homocysteine S-methyltransferase (EC 2.1.1.14). Genes: metE (CK498_18505, A0A2A2ERN9)
  5-methyltetrahydropteroyltri-L-glutamate + L-homocysteine = tetrahydropteroyltri-L-glutamate + L-methionine [RHEA:21196]

Sub-pathway: L-methionine from L-homocysteine (MetH route)
Step 1 of 1: methionine synthase (EC 2.1.1.13). Genes: CK498_02755 (A0A2A2F3W4)
  (6S)-5-methyl-5,6,7,8-tetrahydrofolate + L-homocysteine = (6S)-5,6,7,8-tetrahydrofolate + L-methionine [RHEA:11172]
